Glycerophospholipid metabolism in Mesorhizobium amorphae CCNWGS0123

Class: Membrane lipid metabolism. Proteins placed by automatic annotation (unreviewed entries).

Member: glycerol-3-phosphate dehydrogenase [NAD(P)(+)] (EC 1.1.1.94); glycerol-3-phosphate dehydrogenase (NAD(+)) (EC 1.1.1.8). Genes: gpsA (MEA186_08323, G6Y6U9)
  sn-glycerol 3-phosphate + NAD(+) = dihydroxyacetone phosphate + NADH + H(+) [RHEA:11092]
  sn-glycerol 3-phosphate + NADP(+) = dihydroxyacetone phosphate + NADPH + H(+) [RHEA:11096]
